Organism: Sphaeramia orbicularis. Proteins placed by automatic annotation (unreviewed entries).

Sub-pathway: succinyl-CoA from propanoyl-CoA
Step 1 of 3: propionyl-CoA carboxylase (EC 6.4.1.3). Genes: pcca (A0A673A1R5)
  propanoyl-CoA + hydrogencarbonate + ATP = (S)-methylmalonyl-CoA + ADP + phosphate + H(+) [RHEA:23720]
Step 1 of 3: propionyl-CoA carboxylase (EC 6.4.1.3). Genes: pcca (A0A673A1P0)
  propanoyl-CoA + hydrogencarbonate + ATP = (S)-methylmalonyl-CoA + ADP + phosphate + H(+) [RHEA:23720]
  butanoyl-CoA + hydrogencarbonate + ATP = (2S)-ethylmalonyl-CoA + ADP + phosphate + H(+) [RHEA:59520]

Pathway: propanoyl-CoA degradation (metabolic intermediate metabolism) in Sphaeramia orbicularis.
